MapMan bin: Protein modification > phosphorylation > bifunctional protein kinase and mRNA endoribonuclease (IRE)
Species: Eucalyptus grandis
Database: MapMan bin assignment (PLAZA 5.0)
Identifier: 18.4.12
Parent bin: Protein modification > phosphorylation

Genes assigned to this bin (17):
- Eucgr.C02042
- Eucgr.J02543
- Eucgr.C02118
- Eucgr.C02031
- LOC104437228 (serine/threonine-protein kinase/endoribonuclease IRE1b)
- Eucgr.C02116
- LOC104437176 (serine/threonine-protein kinase/endoribonuclease IRE1a)
- Eucgr.C02113
- Eucgr.C02048
- Eucgr.F00613
- LOC104422848 (serine/threonine-protein kinase/endoribonuclease IRE1b)
- LOC104422870 (serine/threonine-protein kinase/endoribonuclease IRE1a)
- Eucgr.F00612
- Eucgr.C01997
- Eucgr.J02541
- LOC104422851 (serine/threonine-protein kinase/endoribonuclease IRE1a)
- Eucgr.J02544
